Isoleucine, leucine, valine biosynthesis in alpha proteobacterium HIMB5

Genome GCA_000299095.1 (Alphaproteobacteria); 10 of 11 orthologous groups present.

- IlvA, Threonine deaminase (COG1171; EC 4.3.1.19): HIMB5_00009570 (AFS47709.1, 383 aa)
- IlvB, Acetolactate synthase large subunit (COG0028; EC 2.2.1.6): HIMB5_00005050 (AFS47273.1, 594 aa), HIMB5_00010240 (AFS47776.1, 588 aa)
- IlvH, Acetolactate synthase small subunit (COG0440; EC 2.2.1.6): HIMB5_00010230 (AFS47775.1, 182 aa)
- IlvC, Ketol-acid reductoisomerase (COG0059; EC 1.1.1.86): HIMB5_00010220 (AFS47774.1, 340 aa)
- IlvD, Dihydroxyacid dehydratase (COG0129; EC 4.2.1.9): HIMB5_00003660 (AFS47135.1, 591 aa), HIMB5_00006080 (AFS47370.1, 572 aa)
- LeuA, Isopropylmalate synthase (COG0119; EC 2.3.3.13): HIMB5_00008050 (AFS47557.1, 533 aa), HIMB5_00010170 (AFS47769.1, 523 aa)
- LeuC, 3-isopropylmalate dehydratase large subunit (COG0065; EC 4.2.1.33): HIMB5_00000030 (AFS46776.1, 467 aa)
- LeuD, 3-isopropylmalate dehydratase small subunit (COG0066; EC 4.2.1.33): HIMB5_00000040 (AFS46777.1, 201 aa)
- IlvE, Branched-chain amino acid aminotransferase (COG0115; EC 2.6.1.42): HIMB5_00001670 (AFS46939.1, 293 aa), HIMB5_00004940 (AFS47262.1, 255 aa)
- AspB, Alanine aminotransferase (COG0436; EC 2.6.1.2): HIMB5_00001730 (AFS46945.1, 396 aa), HIMB5_00014430 (AFS48180.1, 387 aa)
Not found in this genome: TyrB (COG1448)
